Organism: Pedobacter antarcticus 4BY. Proteins placed by automatic annotation (unreviewed entries).

Sub-pathway: L-homocysteine from S-adenosyl-L-homocysteine
Step 1 of 1: adenosylhomocysteinase (EC 3.13.2.1). Genes: ahcY (N180_13595, A0A081PE62)
  S-adenosyl-L-homocysteine + H2O = L-homocysteine + adenosine [RHEA:21708]

Pathway: L-homocysteine biosynthesis (amino-acid biosynthesis) in Pedobacter antarcticus 4BY.
